Organism: Chlamydomonas reinhardtii
Source: MapMan bin assignment (PLAZA 5.0)

Genes assigned to this bin (1):
- CHLRE_07g341550v5 (uncharacterized protein)

MapMan bin: Protein homeostasis > protein quality control > Hsp90 chaperone system > Hsp90-co-chaperone (P23)
Identifier: 19.1.6.2
Parent bin: Protein homeostasis > protein quality control > Hsp90 chaperone system
